Pathway: Glycolysis / Gluconeogenesis - Carya illinoinensis (pecan)
KEGG pathway cill00010
Organism: Carya illinoinensis (pecan) (Eukaryotes > Plants > Eudicots > Walnut family)
Derived from the reference map by orthology, which does not show that the pathway is active here.
Class: Metabolism > Carbohydrate metabolism

Glycolysis is the process of converting glucose into pyruvate and generating small amounts of ATP (energy) and NADH (reducing power). It is a central pathway that produces important precursor metabolites: six-carbon compounds of glucose-6P and fructose-6P and three-carbon compounds of glycerone-P, glyceraldehyde-3P, glycerate-3P, phosphoenolpyruvate, and pyruvate. Acetyl-CoA, another important precursor metabolite, is produced by oxidative decarboxylation of pyruvate. When the enzyme genes of this pathway are examined in completely sequenced genomes, the reaction steps of three-carbon compounds from glycerone-P to pyruvate form a conserved core module, which is found in almost all organisms and which sometimes contains operon structures in bacterial genomes. Gluconeogenesis is a synthesis pathway of glucose from noncarbohydrate precursors. It is essentially a reversal of glycolysis with minor variations of alternative paths.

[Glycolysis (Embden-Meyerhof pathway), glucose => pyruvate (module M00001, complete in this genome)]
(1) alpha-D-Glucose => alpha-D-Glucose 6-phosphate. ATP + alpha-D-Glucose <=> ADP + alpha-D-Glucose 6-phosphate (R01786, EC 2.7.1.1). Catalysed by hexokinase: 122292353, 122293395, 122304481, 122308130, 122317285.
(2) alpha-D-Glucose 6-phosphate <=> D-Fructose 6-phosphate (R13199, EC 5.3.1.9). Catalysed by glucose-6-phosphate isomerase: 122295435, 122315907.
(3) D-Fructose 6-phosphate => D-Fructose 1,6-bisphosphate. ATP + D-Fructose 6-phosphate <=> ADP + D-Fructose 1,6-bisphosphate (R00756, EC 2.7.1.11). Catalysed by 6-phosphofructokinase 1: 122280076, 122297523, 122300998, 122304412, 122308566, 122315807, 122316072, 122319079.
(4) D-Fructose 1,6-bisphosphate <=> Glycerone phosphate + D-Glyceraldehyde 3-phosphate (R01068, EC 4.1.2.13). Catalysed by fructose-bisphosphate aldolase, class I: 122275793, 122278758, 122290037, 122310954, 122314257.
(5) Glycerone phosphate <=> D-Glyceraldehyde 3-phosphate. D-Glyceraldehyde 3-phosphate <=> Glycerone phosphate (R01015, EC 5.3.1.1). Catalysed by triosephosphate isomerase (TIM): 122291061, 122291576, 122311071.
(6) D-Glyceraldehyde 3-phosphate <=> 3-Phospho-D-glyceroyl phosphate. D-Glyceraldehyde 3-phosphate + Orthophosphate + NAD+ <=> 3-Phospho-D-glyceroyl phosphate + NADH + H+ (R01061, EC 1.2.1.12). Catalysed by glyceraldehyde 3-phosphate dehydrogenase (phosphorylating): 122281326, 122281990, 122306650, 122311919, 122313318.
(7) 3-Phospho-D-glyceroyl phosphate <=> 3-Phospho-D-glycerate. ATP + 3-Phospho-D-glycerate <=> ADP + 3-Phospho-D-glyceroyl phosphate (R01512, EC 2.7.2.3). Catalysed by phosphoglycerate kinase: 122275773, 122276691, 122282968, 122282969.
(8) 3-Phospho-D-glycerate <=> 2-Phospho-D-glycerate. 2-Phospho-D-glycerate <=> 3-Phospho-D-glycerate (R01518, EC 5.4.2.11, 5.4.2.12). Catalysed by 2,3-bisphosphoglycerate-dependent phosphoglycerate mutase: 122309650, 122314437; 2,3-bisphosphoglycerate-independent phosphoglycerate mutase: 122278911; 2,3-bisphosphoglycerate-dependent phosphoglycerate mutase: 122296455, 122306057.
(9) 2-Phospho-D-glycerate <=> Phosphoenolpyruvate. 2-Phospho-D-glycerate <=> Phosphoenolpyruvate + H2O (R00658, EC 4.2.1.11). Catalysed by enolase 1/2/3: 122279402, 122292236, 122297319, 122307441.
(10) Phosphoenolpyruvate => Pyruvate. ATP + Pyruvate <=> ADP + Phosphoenolpyruvate (R00200, EC 2.7.1.40). Catalysed by pyruvate kinase: 122275913, 122277893, 122279380, 122289831, 122294413, 122294780, 122296186, 122300740, 122304709, 122309221, 122310327, 122310766, 122312019, 122314451.

[Gluconeogenesis, oxaloacetate => fructose-6P (module M00003, complete in this genome)]
(1) Oxaloacetate => Phosphoenolpyruvate. ATP + Oxaloacetate <=> ADP + Phosphoenolpyruvate + CO2 (R00341, EC 4.1.1.49). Catalysed by phosphoenolpyruvate carboxykinase (ATP): 122315877, 122317232, 122317952.
(2) Phosphoenolpyruvate <=> 2-Phospho-D-glycerate. Reaction R00658 (122279402, 122292236, 122297319, 122307441), as in step 9 of module M00001.
(3) 2-Phospho-D-glycerate <=> 3-Phospho-D-glycerate. Reaction R01518 (122309650, 122314437, 122278911, 122296455, 122306057), as in step 8 of module M00001.
(4) 3-Phospho-D-glycerate <=> 3-Phospho-D-glyceroyl phosphate. Reaction R01512 (122275773, 122276691, 122282968, 122282969), as in step 7 of module M00001.
(5) 3-Phospho-D-glyceroyl phosphate <=> D-Glyceraldehyde 3-phosphate. Reaction R01061 (122281326, 122281990, 122306650, 122311919, 122313318), as in step 6 of module M00001.
(6) D-Glyceraldehyde 3-phosphate <=> Glycerone phosphate. Reaction R01015 (122291061, 122291576, 122311071), as in step 5 of module M00001.
(7) Glycerone phosphate + D-Glyceraldehyde 3-phosphate <=> D-Fructose 1,6-bisphosphate. Reaction R01068 (122275793, 122278758, 122290037, 122310954, 122314257), as in step 4 of module M00001.
(8) D-Fructose 1,6-bisphosphate => D-Fructose 6-phosphate. D-Fructose 1,6-bisphosphate + H2O <=> D-Fructose 6-phosphate + Orthophosphate (R00762, EC 3.1.3.11). Catalysed by fructose-1,6-bisphosphatase I: 122277733, 122299290, 122310876, 122311264.

[Pyruvate oxidation, pyruvate => acetyl-CoA (module M00307, complete in this genome)]
(1) Pyruvate + Thiamin diphosphate => 2-(alpha-Hydroxyethyl)thiamine diphosphate. Pyruvate + Thiamin diphosphate <=> 2-(alpha-Hydroxyethyl)thiamine diphosphate + CO2 (R00014, EC 1.2.4.1, 4.1.1.1). Catalysed by pyruvate dehydrogenase E1 component subunit alpha: 122309903, 122311960, 122313795; pyruvate dehydrogenase E1 component subunit beta: 122276374, 122278425, 122311739, 122312955; pyruvate decarboxylase: 122276704, 122278331, 122279289, 122279366, 122279836, 122294481.
(2) 2-(alpha-Hydroxyethyl)thiamine diphosphate + Enzyme N6-(lipoyl)lysine <=> [Dihydrolipoyllysine-residue acetyltransferase] S-acetyldihydrolipoyllysine + Thiamin diphosphate (R03270, EC 1.2.4.1). Catalysed by pyruvate dehydrogenase E1 component subunit alpha: 122309903, 122311960, 122313795; pyruvate dehydrogenase E1 component subunit beta: 122276374, 122278425, 122311739, 122312955.
(3) [Dihydrolipoyllysine-residue acetyltransferase] S-acetyldihydrolipoyllysine <=> Acetyl-CoA + Enzyme N6-(dihydrolipoyl)lysine. Acetyl-CoA + Enzyme N6-(dihydrolipoyl)lysine <=> CoA + [Dihydrolipoyllysine-residue acetyltransferase] S-acetyldihydrolipoyllysine (R02569, EC 2.3.1.12). Catalysed by pyruvate dehydrogenase E2 component (dihydrolipoyllysine-residue acetyltransferase): 122281143, 122290880, 122296324, 122299343, 122299442, 122300938.
* Alternative to steps 1-3: Pyruvate => Acetyl-CoA. Pyruvate + CoA + NAD+ <=> Acetyl-CoA + CO2 + NADH + H+ (R00209, EC 1.2.1.104). Catalysed by pyruvate dehydrogenase E1 component subunit alpha: 122309903, 122311960, 122313795; pyruvate dehydrogenase E1 component subunit beta: 122276374, 122278425, 122311739, 122312955; dihydrolipoyl dehydrogenase: 122300334, 122317458, 122318151; pyruvate dehydrogenase E2 component (dihydrolipoyllysine-residue acetyltransferase): 122281143, 122290880, 122296324, 122299343, 122299442, 122300938.
(4) Enzyme N6-(dihydrolipoyl)lysine <=> Enzyme N6-(lipoyl)lysine. Enzyme N6-(dihydrolipoyl)lysine + NAD+ <=> Enzyme N6-(lipoyl)lysine + NADH + H+ (R07618, EC 1.8.1.4). Catalysed by dihydrolipoyl dehydrogenase: 122300334, 122317458, 122318151.

[Further reactions]
* alpha-D-Glucose <=> beta-D-Glucose (R01602, EC 5.1.3.3). Catalysed by aldose 1-epimerase: 122280759, 122296307, 122302481.
* beta-D-Glucose => beta-D-Glucose 6-phosphate. ATP + beta-D-Glucose <=> ADP + beta-D-Glucose 6-phosphate (R01600, EC 2.7.1.1). Catalysed by hexokinase: 122292353, 122293395, 122304481, 122308130, 122317285.
* alpha-D-Glucose 6-phosphate <=> beta-D-Glucose 6-phosphate (R02739, EC 5.1.3.15, 5.3.1.9). Catalysed by glucose-6-phosphate 1-epimerase: 122280966, 122289142, 122297312, 122302651, 122309037, 122310816, 122316003; glucose-6-phosphate isomerase: 122295435, 122315907.
* alpha-D-Glucose 6-phosphate <=> beta-D-Fructose 6-phosphate (R02740, EC 5.3.1.9). Catalysed by glucose-6-phosphate isomerase: 122295435, 122315907.
* D-Fructose 6-phosphate <=> D-Fructose 1,6-bisphosphate. Diphosphate + D-Fructose 6-phosphate <=> Orthophosphate + D-Fructose 1,6-bisphosphate (R00764, EC 2.7.1.90). Catalysed by diphosphate-dependent phosphofructokinase: 122274226, 122277769, 122279264, 122316740.
* D-Glyceraldehyde 3-phosphate => 3-Phospho-D-glycerate. D-Glyceraldehyde 3-phosphate + NADP+ + H2O <=> 3-Phospho-D-glycerate + NADPH + H+ (R01058, EC 1.2.1.9). Catalysed by glyceraldehyde-3-phosphate dehydrogenase (NADP+): 122296344, 122299530, 122317369.
* 2,3-Bisphospho-D-glycerate => 2-Phospho-D-glycerate. 2,3-Bisphospho-D-glycerate + H2O <=> 2-Phospho-D-glycerate + Orthophosphate (R09532, EC 3.1.3.80). Catalysed by multiple inositol-polyphosphate phosphatase / 2,3-bisphosphoglycerate 3-phosphatase: 122301529.
* Pyruvate <=> Phosphoenolpyruvate. ATP + Pyruvate + Orthophosphate <=> AMP + Phosphoenolpyruvate + Diphosphate (R00206, EC 2.7.9.1). Catalysed by pyruvate, orthophosphate dikinase: 122274310.
* Acetate => Acetyl-CoA. ATP + Acetate + CoA <=> AMP + Diphosphate + Acetyl-CoA (R00235, EC 6.2.1.1). Catalysed by acetyl-CoA synthetase: 122303310; acetate/butyrate---CoA ligase: 122318224.
* 2-(alpha-Hydroxyethyl)thiamine diphosphate => Acetaldehyde. Acetaldehyde + Thiamin diphosphate <=> 2-(alpha-Hydroxyethyl)thiamine diphosphate (R00755, EC 4.1.1.1). Catalysed by pyruvate decarboxylase: 122276704, 122278331, 122279289, 122279366, 122279836, 122294481.
* Acetaldehyde <=> Acetate. Acetaldehyde + NAD+ + H2O <=> Acetate + NADH + H+ (R00710, EC 1.2.1.3). Catalysed by aldehyde dehydrogenase (NAD+): 122274256, 122281466, 122291245, 122295191, 122296368, 122303336, 122306131, 122307285, 122310789, 122313868; aldehyde dehydrogenase family 7 member A1: 122304268.
* (S)-Lactate <=> Pyruvate. (S)-Lactate + NAD+ <=> Pyruvate + NADH + H+ (R00703, EC 1.1.1.27). Catalysed by L-lactate dehydrogenase: 122280633, 122290341.
* Ethanol <=> Acetaldehyde. Ethanol + NADP+ <=> Acetaldehyde + NADPH + H+ (R00746, EC 1.1.1.2). Catalysed by alcohol dehydrogenase (NADP+): 122275207, 122275843, 122277229, 122279401, 122309980.
* Ethanol <=> Acetaldehyde. Ethanol + NAD+ <=> Acetaldehyde + NADH + H+ (R00754, EC 1.1.1.1). Catalysed by alcohol dehydrogenase: 122280705, 122296249; S-(hydroxymethyl)glutathione dehydrogenase / alcohol dehydrogenase: 122305411, 122306091, 122308771, 122308979, 122310965, 122310966, 122311315, 122313045, 122316516, 122316517, 122317995, 122318293, 122319100; alcohol dehydrogenase class-P: 122295351, 122295352, 122295353, 122295354.
* D-Glucose 1-phosphate <=> alpha-D-Glucose 6-phosphate (R00959, EC 5.4.2.2). Catalysed by phosphoglucomutase: 122303178, 122309175.

[Compounds on the reference map, across all species]
Pyruvate; Acetyl-CoA; D-Glucose; Acetate; Oxaloacetate; Thiamin diphosphate; Phosphoenolpyruvate; Acetaldehyde; D-Fructose 6-phosphate; D-Glucose 1-phosphate; Glycerone phosphate; D-Glyceraldehyde 3-phosphate; (S)-Lactate; 3-Phospho-D-glycerate; beta-D-Glucose; 3-Phospho-D-glyceroyl phosphate; alpha-D-Glucose; D-Fructose 1,6-bisphosphate; Ethanol; 2-Phospho-D-glycerate; alpha-D-Glucose 6-phosphate; 2,3-Bisphospho-D-glycerate; beta-D-Glucose 6-phosphate; Salicin; 2-(alpha-Hydroxyethyl)thiamine diphosphate; Arbutin; Arbutin 6-phosphate; Salicin 6-phosphate; Enzyme N6-(lipoyl)lysine; Enzyme N6-(dihydrolipoyl)lysine; [Dihydrolipoyllysine-residue acetyltransferase] S-acetyldihydrolipoyllysine

[Modules complete in this genome]
* Glycolysis, core module involving three-carbon compounds (M00002)
* Gluconeogenesis, oxaloacetate => fructose-6P (M00003)
* Glycolysis (Embden-Meyerhof pathway), glucose => pyruvate (M00001)
* Pyruvate oxidation, pyruvate => acetyl-CoA (M00307)

[Related pathways]
* Citrate cycle (TCA cycle); Pentose phosphate pathway; Starch and sucrose metabolism; Pyruvate metabolism; Propanoate metabolism; Carbon fixation by Calvin cycle
